Clostridium_sp__KNHs209_SEED_model (LuisSoares/MMinte): genome-scale metabolic model of Kineothrix alysoides
File 1469948.3.sbml in the GitHub repository LuisSoares/MMinte.

The model has 1239 reactions, 1394 metabolites and 812 genes. Metabolites by compartment: cytosol_0 1218, extracellular_0 176.
The model file names no subsystems; reactions are grouped by the subsystem or pathway that their identifiers have in BiGG, VMH, KEGG or MetaCyc, so a group may be only a fragment of its pathway.

Subsystems (reactions, genes):
- Reactions with no subsystem: 342, 297
- Transport: 102, 145
- Exchange and demand reactions: 91, 0
- Purine metabolism: 45, 35
- Pyrimidine metabolism: 40, 46
- Arginine and proline metabolism: 22, 21
- Porphyrin and chlorophyll metabolism: 22, 14
- Cysteine and methionine metabolism: 20, 25
- Glycine, serine and threonine metabolism: 20, 29
- Phenylalanine, tyrosine and tryptophan biosynthesis: 20, 21
- Fatty acid biosynthesis: 19, 16
- Glycolysis / Gluconeogenesis: 17, 30
- Amino sugar and nucleotide sugar metabolism: 16, 24
- Starch and sucrose metabolism: 15, 29
- Nicotinate and nicotinamide metabolism: 15, 15
- Histidine metabolism: 14, 17
- Terpenoid backbone biosynthesis: 14, 14
- Alanine, aspartate and glutamate metabolism: 14, 24
- Pentose phosphate pathway: 14, 26
- Galactose metabolism: 14, 17
- Ubiquinone and other terpenoid-quinone biosynthesis: 12, 12
- Pantothenate and CoA biosynthesis: 11, 12
- Pentose and glucuronate interconversions: 11, 24
- One carbon pool by folate: 11, 8
- Pyruvate metabolism: 11, 18
- Folate biosynthesis: 10, 6
- Valine, leucine and isoleucine biosynthesis: 10, 9
- Fructose and mannose metabolism: 9, 11
- Glycerophospholipid metabolism: 9, 6
- Vitamin B6 metabolism: 9, 5
- Propanoate metabolism: 8, 11
- Riboflavin metabolism: 8, 6
- Thiamine metabolism: 8, 7
- beta-Alanine metabolism: 8, 8
- Naphthalene degradation: 8, 8
- Peptidoglycan biosynthesis: 7, 5
- Glyoxylate and dicarboxylate metabolism: 7, 11
- Streptomycin biosynthesis: 6, 8
- Citrate cycle (TCA cycle): 6, 8
- Fatty acid elongation: 6, 1
- Lysine biosynthesis: 6, 5
- Anthocyanin biosynthesis: 6, 1
- Tryptophan metabolism: 5, 5
- Phenylalanine metabolism: 5, 7
- Taurine and hypotaurine metabolism: 5, 7
- Glycerolipid metabolism: 5, 11
- Ascorbate and aldarate metabolism: 5, 6
- Valine, leucine and isoleucine degradation: 5, 3
- Glutathione metabolism: 5, 5
- Benzoate degradation: 4, 3
- Methane metabolism: 4, 8
- Primary bile acid biosynthesis: 4, 7
- Atrazine degradation: 4, 4
- Retinol metabolism: 4, 7
- D-Glutamine and D-glutamate metabolism: 4, 5
- Butanoate metabolism: 4, 11
- Sphingolipid metabolism: 3, 18
- Lysine degradation: 3, 3
- Limonene and pinene degradation: 3, 2
- Geraniol degradation: 3, 1
- Carbon fixation in photosynthetic organisms: 3, 8
- Inositol phosphate metabolism: 3, 2
- Drug metabolism - other enzymes: 3, 5
- Polycyclic aromatic hydrocarbon degradation: 3, 2
- Drug metabolism - cytochrome P450: 3, 6
- Biosynthesis of siderophore group nonribosomal peptides: 2, 3
- Biosynthesis of 12-, 14- and 16-membered macrolides: 2, 1
- Tropane, piperidine and pyridine alkaloid biosynthesis: 2, 3
- Fatty Acid Degradation: 2, 7
- Steroid biosynthesis: 2, 1
- Aminobenzoate degradation: 2, 2
- Arachidonic acid metabolism: 2, 1
- Ether lipid metabolism: 2, 1
- Tyrosine metabolism: 2, 7
- superpathway of chorismate metabolism: 2, 1
- Chloroalkane and chloroalkene degradation: 2, 6
- Nitrogen metabolism: 2, 2
- D-Alanine metabolism: 2, 4
- Xylene degradation: 2, 1
- Carotenoid biosynthesis: 2, 1
- Glycosphingolipid biosynthesis - ganglio series: 2, 9
- Zeatin biosynthesis: 2, 1
- long-chain fatty acid activation: 2, 4
- Flavone and flavonol biosynthesis: 1, 1
- S-adenosyl-L-methionine cycle I: 1, 1
- superpathway of purines degradation in plants: 1, 1
- homospermidine biosynthesis: 1, 2
- superpathway of (Kdo)2-lipid A biosynthesis: 1, 1
- Ethylbenzene degradation: 1, 1
- Phosphonate and phosphinate metabolism: 1, 1
- 2-deoxy-D-glucose 6-phosphate degradation: 1, 1
- pyruvate fermentation to opines: 1, 1
- L-proline biosynthesis II (from arginine): 1, 1
- poly(ribitol phosphate) wall teichoic acid biosynthesis I (B. subtilis): 1, 2
- fructan biosynthesis: 1, 1
- Steroid hormone biosynthesis: 1, 1
- citrate lyase activation: 1, 1
- Clavulanic acid biosynthesis: 1, 2
- acetyl-CoA fermentation to butanoate II: 1, 1
- succinoglycan biosynthesis: 1, 1
- Indole alkaloid biosynthesis: 1, 1
- DDT degradation: 1, 1
- superoxide radicals degradation: 1, 2
- choline-O-sulfate degradation: 1, 1
- Phenylpropanoid biosynthesis: 1, 1
- rubber biosynthesis: 1, 1
- sophoraflavanone G biosynthesis: 1, 1
- galactitol degradation: 1, 1
- glycerol degradation V: 1, 1
- superpathway of phospholipid biosynthesis II (plants): 1, 3
- ATP biosynthesis: 1, 7
- Dioxin degradation: 1, 1
- Penicillin and cephalosporin biosynthesis: 1, 2
- Caprolactam degradation: 1, 1
- Lipopolysaccharide biosynthesis: 1, 1
- superpathway of methylglyoxal degradation: 1, 1
- dibenzothiophene desulfurization: 1, 2
- lactose degradation II: 1, 7
- Cyanoamino acid metabolism: 1, 2
- ophiobolin F biosynthesis: 1, 2
- Metabolism of xenobiotics by cytochrome P450: 1, 6
- L-lysine biosynthesis V: 1, 1
- Sesquiterpenoid and triterpenoid biosynthesis: 1, 1
- Styrene degradation: 1, 1
- sedoheptulose bisphosphate bypass: 1, 2
- C5-Branched dibasic acid metabolism: 1, 1
- Monoterpenoid biosynthesis: 1, 2
- 2'-deoxymugineic acid phytosiderophore biosynthesis: 1, 2
- superpathway of pentose and pentitol degradation: 1, 1
- trehalose biosynthesis I: 1, 0
- L-isoleucine degradation I: 1, 0
- enterobacterial common antigen biosynthesis: 1, 0
- L-leucine degradation I: 1, 0

Biomass reaction GramPositiveBiomass auto biomass: 0.00180606 Stearoyllipoteichoic acid (n=24), linked, N-acetyl-D-glucosamine + RNA transcription + 0.00180606 Isoheptadecanoyllipoteichoic acid (n=24), linked, D-alanine substituted + 0.00793966 Fe2+ + 0.00180606 Bactoprenyl diphosphate + 0.00793966 Mn2+ + 0.00180606 tcam + 0.00793966 FAD + 0.056954 L-Cysteine + 0.00858713 Phosphatidylglycerol dioctadecanoyl + 0.193398 L-Arginine + 0.00180606 Peptidoglycan polymer (n subunits) + 0.00180606 glycerol teichoic acid (n=45), linked, glucose substituted + 0.323695 L-Lysine + 0.0424026 GTP + 0.00858713 Diisoheptadecanoylphosphatidylglycerol + 0.00793966 2-Demethylmenaquinone 8 + Protein biosynthesis + 0.270429 L-Isoleucine + 0.00793966 Pyridoxal phosphate + 0.00793966 K+ + 0.00793966 Heme + 0.00793966 10-Formyltetrahydrofolate + 0.0282247 UTP + 0.148326 L-Asparagine + 0.00793966 Cu2+ + 0.00793966 ACP + 0.00180606 glycerol teichoic acid (n=45), linked, D-ala substituted + 0.00793966 Sulfate + 0.00180606 Stearoyllipoteichoic acid (n=24), linked, D-alanine substituted + 0.00858713 Dianteisoheptadecanoylphosphatidylethanolamine + 0.00858713 phosphatidylethanolamine dioctadecanoyl + 0.11104 L-Tyrosine + 0.00793966 fe3 + 0.00858713 Diisoheptadecanoylphosphatidylethanolamine + 0.0114758 dGTP + 0.00180606 Anteisoheptadecanoyllipoteichoic acid (n=24), linked, N-acetyl-D-glucosamine + 0.00793966 GSH + 0.00793966 TPP + 0.00793966 NAD + 0.00180606 Isoheptadecanoyllipoteichoic acid (n=24), linked, glucose substituted + 0.00858713 Isoheptadecanoylcardiolipin (B. subtilis) + 0.216753 L-Serine + 0.00793966 S-Adenosyl-L-methionine + 0.00793966 Riboflavin + 0.186842 L-Threonine + 0.00793966 Calomide + 0.00180606 Anteisoheptadecanoyllipoteichoic acid (n=24), linked, D-alanine substituted + 0.00793966 Ca2+ + 0.00793966 NADP + 0.00180606 Anteisoheptadecanoyllipoteichoic acid (n=24), linked, glucose substituted + 0.267561 L-Alanine + 0.148326 L-Aspartate + 0.00793966 Zn2+ + 0.00793966 Ubiquinone-8 + 0.0261242 CTP + 0.409331 Glycine + 0.261005 L-Glutamine + 0.176189 L-Phenylalanine + 41.257 H+ + 0.261005 L-Glutamate + 0.307716 L-Valine + 0.00180606 Stearoyllipoteichoic acid (n=24), linked, glucose substituted + 0.00858713 Dianteisoheptadecanoylphosphatidylglycerol + 0.00793966 Tetrahydrofolate + 0.00180606 glycerol teichoic acid (n=45), linked, unsubstituted + 0.00793966 Siroheme + 0.00180606 Stearoyllipoteichoic acid (n=24), linked, unsubstituted + DNA replication + 0.00793966 CoA + 0.00180606 Anteisoheptadecanoyllipoteichoic acid (n=24), linked, unsubstituted + 0.00793966 Putrescine + 0.00793966 Cl- + 0.0819482 L-Histidine + 0.00858713 Anteisoheptadecanoylcardiolipin (B. subtilis) + 0.34746 L-Leucine + 0.00793966 Spermidine + 0.0153996 TTP + 0.0114758 dCTP + 41.2914 ATP + 0.0153996 dATP + 0.00793966 Co2+ + 0.0544956 L-Tryptophan + 0.00793966 Mg + 0.00180606 Isoheptadecanoyllipoteichoic acid (n=24), linked, N-acetyl-D-glucosamine + 0.161028 L-Proline + 0.00793966 5-Methyltetrahydrofolate + 0.00180606 Isoheptadecanoyllipoteichoic acid (n=24), linked, unsubstituted + 0.113498 L-Methionine + 0.00858713 Stearoylcardiolipin (B. subtilis) + 0.00793966 Menaquinone 8 => 0.00793966 apo-ACP + 45.354 H2O + 0.00793966 Cobinamide + 0.00722423 Peptidoglycan polymer (n-1 subunits) + Biomass + 41.2491 Phosphate + 0.00793966 Dimethylbenzimidazole + 41.257 ADP + 0.184897 PPi